# Protein homeostasis > ubiquitin-proteasome system > membrane-associated protein degradation > CDC48-NPL4-UFD1 chaperone complex

Organism: Aegilops tauschii
Source: MapMan bin assignment (PLAZA 5.0)

Protein homeostasis > ubiquitin-proteasome system > membrane-associated protein degradation > CDC48-NPL4-UFD1 chaperone complex > platform ATPase component CDC48 (15):
- AET5Gv20197400
- AET1Gv20811900
- AET7Gv21149300
- AET2Gv20110200
- AET3Gv20326300
- AET6Gv20924600
- AET3Gv20328500
- AET1Gv20615700
- AET4Gv20659400
- AET1Gv20494800
- AET7Gv20046200
- AET3Gv20998400
- AET4Gv20660000
- AET1Gv20940800
- AET2Gv20796800

Protein homeostasis > ubiquitin-proteasome system > membrane-associated protein degradation > CDC48-NPL4-UFD1 chaperone complex > component UFD1 (4):
- AET2Gv20885800
- AET3Gv20148100
- AET3Gv20148200
- AET6Gv20377100

Protein homeostasis > ubiquitin-proteasome system > membrane-associated protein degradation > CDC48-NPL4-UFD1 chaperone complex > component NPL4 (1):
AET6Gv20348900

Identifier: 19.2.4.1
Parent bin: Protein homeostasis > ubiquitin-proteasome system > membrane-associated protein degradation
Child terms with annotated genes: Protein homeostasis > ubiquitin-proteasome system > membrane-associated protein degradation > CDC48-NPL4-UFD1 chaperone complex > platform ATPase component CDC48 (15); Protein homeostasis > ubiquitin-proteasome system > membrane-associated protein degradation > CDC48-NPL4-UFD1 chaperone complex > component UFD1 (4); Protein homeostasis > ubiquitin-proteasome system > membrane-associated protein degradation > CDC48-NPL4-UFD1 chaperone complex > component NPL4 (1)
